7,8-dihydroneopterin triphosphate biosynthesis in Oxalobacter formigenes OXCC13

Class: Cofactor biosynthesis. Proteins placed by automatic annotation (unreviewed entries).

Sub-pathway: 7,8-dihydroneopterin triphosphate from GTP
Step 1 of 1: GTP cyclohydrolase I (EC 3.5.4.16). Genes: folE2 (OFBG_01811, C3XC57)
  GTP + H2O = 7,8-dihydroneopterin 3'-triphosphate + formate + H(+) [RHEA:17473]
